Bordetella parapertussis Bpp5
=============================

Carbohydrate-active enzymes of this genome, by CAZy family (locus or protein name [GenBank protein]).
Taxonomy ID: 1208660
Lineage: cellular organisms; Bacteria; Pseudomonadati; Pseudomonadota; Betaproteobacteria; Burkholderiales; Alcaligenaceae; Bordetella; Bordetella parapertussis
Glycoside Hydrolases (GH) in 15 proteins; GlycosylTransferases (GT) in 33 proteins; Carbohydrate Esterases (CE) in 3 proteins; Carbohydrate-Binding Modules (CBM) in 3 proteins

GH3
  BN117_3096 (NagZ) [CCJ50429.1]
GH13
  BN117_2609 [CCJ49942.1]
GH23
  BN117_0201 [CCJ47534.1]
  BN117_3495 [CCJ50828.1]
GH23+CBM50+CBM50
  BN117_3889 [CCJ51222.1]
GH24
  BN117_2117 [CCJ49450.1]
GH31
  BN117_0958 [CCJ48291.1]
GH102
  BN117_4222 [CCJ51555.1]
GH103
  BN117_1666 (MltB) [CCJ48999.1]
  BN117_3142 [CCJ50475.1]
GH108
  BN117_1643 [CCJ48976.1]
GHnc
  BN117_0542 [CCJ47875.1]
  BN117_4113 [CCJ51446.1]
  BN117_2469 [CCJ49802.1]
GT2
  BN117_2666 [CCJ49999.1]
  BN117_1470 (HmsR) [CCJ48803.1]
  BN117_1728 [CCJ49061.1]
  BN117_1071 [CCJ48404.1]
  BN117_3877 [CCJ51210.1]
GT4
  BN117_4360 [CCJ51693.1]
  BN117_0828 [CCJ48161.1]
  BN117_0149 (WlbE) [CCJ47482.1]
  BN117_0825 [CCJ48158.1]
  BN117_1729 [CCJ49062.1]
  BN117_0214 [CCJ47547.1]
  BN117_2662 (WbpT) [CCJ49995.1]
  BN117_0146 (WlbH) [CCJ47479.1]
  BN117_1732 [CCJ49065.1]
  BN117_0827 [CCJ48160.1]
  BN117_0142 (WbmA) [CCJ47475.1]
  BN117_0829 [CCJ48162.1]
  BN117_0193 [CCJ47526.1]
  BN117_1726 [CCJ49059.1]
GT5
  BN117_2607 (GlgA) [CCJ49940.1]
GT9
  BN117_0154 (RfaC) [CCJ47487.1]
  BN117_1735 (WaaF) [CCJ49068.1]
GT19
  BN117_2451 (LpxB) [CCJ49784.1]
GT28
  BN117_0932 (MurG) [CCJ48265.1]
GT30
  BN117_0155 (KdtA) [CCJ47488.1]
GT51
  BN117_2832 (MrcA) [CCJ50165.1]
  BN117_0070 [CCJ47403.1]
  BN117_3999 (MtgA) [CCJ51332.1]
  BN117_1899 (PbP) [CCJ49232.1]
GT104
  BN117_1544 [CCJ48877.1]
GT119
  BN117_0931 (FtsW) [CCJ48264.1]
  BN117_4126 (MrdB) [CCJ51459.1]
GT121
  BN117_1192 [CCJ48525.1]
CE4
  BN117_0653 [CCJ47986.1]
CE4+GH153
  BN117_1471 (HmsF) [CCJ48804.1]
CE11
  BN117_0938 (LpxC) [CCJ48271.1]
CBM50
  BN117_0498 [CCJ47831.1]
  BN117_2753 [CCJ50086.1]